Selenocysteinyl-tRNA(Sec) biosynthesis in Novosphingobium umbonatum

Class: Aminoacyl-tRNA biosynthesis. Proteins placed by automatic annotation (unreviewed entries).

Sub-pathway: L-seryl-tRNA(Sec) from L-serine and tRNA(Sec)
Step 1 of 1: serine--tRNA ligase (EC 6.1.1.11). Genes: serS (EOE18_02600, A0A437NAC5)
  tRNA(Sec) + L-serine + ATP = L-seryl-tRNA(Sec) + AMP + diphosphate + H(+) [RHEA:42580]
  tRNA(Ser) + L-serine + ATP = L-seryl-tRNA(Ser) + AMP + diphosphate + H(+) [RHEA:12292]
